Organism: Nonomuraea rubra. Proteins placed by automatic annotation (unreviewed entries).

Sub-pathway: N(2)-acetyl-L-ornithine from L-glutamate
Step 1 of 4: amino-acid N-acetyltransferase (EC 2.3.1.1); glutamate N-acetyltransferase (EC 2.3.1.35). Genes: argJ (HD593_003695, A0A7X0NSQ2)
  L-glutamate + acetyl-CoA = N-acetyl-L-glutamate + CoA + H(+) [RHEA:24292]
  N(2)-acetyl-L-ornithine + L-glutamate = N-acetyl-L-glutamate + L-ornithine [RHEA:15349]
Step 2 of 4: acetylglutamate kinase (EC 2.7.2.8). Genes: argB (HD593_003696, A0A7X0NT10)
  N-acetyl-L-glutamate + ATP = N-acetyl-L-glutamyl 5-phosphate + ADP [RHEA:14629]
Step 3 of 4: N-acetyl-gamma-glutamyl-phosphate reductase (EC 1.2.1.38). Genes: argC (HD593_003694, A0A7X0NSW9)
  N-acetyl-L-glutamate 5-semialdehyde + phosphate + NADP(+) = N-acetyl-L-glutamyl 5-phosphate + NADPH + H(+) [RHEA:21588]
Step 4 of 4: acetylornithine transaminase (EC 2.6.1.11). Genes: argD (HD593_003697, A0A7X0NSS5)
  N(2)-acetyl-L-ornithine + 2-oxoglutarate = N-acetyl-L-glutamate 5-semialdehyde + L-glutamate [RHEA:18049]

Sub-pathway: carbamoyl phosphate from bicarbonate
Step 1 of 1: carbamoyl-phosphate synthase (glutamine-hydrolyzing) (EC 6.3.5.5). Genes: carA (HD593_007689, A0A7X0P090)
  hydrogencarbonate + L-glutamine + 2 ATP + H2O = carbamoyl phosphate + L-glutamate + 2 ADP + phosphate + 2 H(+) [RHEA:18633]
  L-glutamine + H2O = L-glutamate + NH4(+) [RHEA:15889]
Step 1 of 1: carbamoyl-phosphate synthase (glutamine-hydrolyzing) (EC 6.3.5.5); carbamoyl-phosphate synthase (ammonia) (EC 6.3.4.16). Genes: carB (HD593_007688, A0A7X0P089)
  hydrogencarbonate + L-glutamine + 2 ATP + H2O = carbamoyl phosphate + L-glutamate + 2 ADP + phosphate + 2 H(+) [RHEA:18633]
  hydrogencarbonate + NH4(+) + 2 ATP = carbamoyl phosphate + 2 ADP + phosphate + 2 H(+) [RHEA:18029]

Sub-pathway: L-arginine from L-ornithine and carbamoyl phosphate
Step 2 of 3: argininosuccinate synthase (EC 6.3.4.5). Genes: argG (HD593_003357, A0A7X0NS21), argG (HD593_003700, A0A7X0NSU8)
  L-citrulline + L-aspartate + ATP = 2-(N(omega)-L-arginino)succinate + AMP + diphosphate + H(+) [RHEA:10932]
Step 3 of 3: argininosuccinate lyase (EC 4.3.2.1). Genes: argH (HD593_003701, A0A7X0NSP5)
  2-(N(omega)-L-arginino)succinate = fumarate + L-arginine [RHEA:24020]

Not placed at a step:
Other members. Genes: argR (HD593_003699, A0A7X0NSN8)

Pathway: L-arginine biosynthesis (amino-acid biosynthesis) in Nonomuraea rubra.
